Organism: Noviherbaspirillum humi. Proteins placed by automatic annotation (unreviewed entries).

Sub-pathway: menaquinol from 1,4-dihydroxy-2-naphthoate
Step 2 of 2: demethylmenaquinone methyltransferase (EC 2.1.1.163); 2-methoxy-6-polyprenyl-1,4-benzoquinol methylase (EC 2.1.1.201). Genes: ubiE (SAMN06265795_101531, A0A239CNB3)
  a 2-demethylmenaquinol + S-adenosyl-L-methionine = a menaquinol + S-adenosyl-L-homocysteine + H(+) [RHEA:42640]
  a 2-methoxy-6-(all-trans-polyprenyl)benzene-1,4-diol + S-adenosyl-L-methionine = a 5-methoxy-2-methyl-3-(all-trans-polyprenyl)benzene-1,4-diol + S-adenosyl-L-homocysteine + H(+) [RHEA:28286]

Pathway: menaquinone biosynthesis (quinol/quinone metabolism) in Noviherbaspirillum humi.
